Protein modification > phosphorylation > AGC protein kinase superfamily > protein kinase (AGC-VIII)
Ananas comosus, MapMan bin assignment (PLAZA 5.0)

Identifier: 18.4.6.5
Parent bin: Protein modification > phosphorylation > AGC protein kinase superfamily

Genes assigned to this bin (10):
- Aco016701
- LOC109716051 (serine/threonine-protein kinase AGC1-7-like)
- LOC109706800 (serine/threonine-protein kinase D6PKL2)
- LOC109726731 (serine/threonine-protein kinase D6PKL1-like)
- LOC109711702 (serine/threonine-protein kinase D6PK-like)
- Aco003479
- Aco000782
- LOC109724714 (serine/threonine-protein kinase D6PK-like)
- Aco000718
- Aco000460
